A KEGG organism pathway
Organism: Celerinatantimonas diazotrophica (Prokaryotes > Bacteria > other Gammaproteobacteria > Celerinatantimonas)
Derived from the reference map by orthology, which does not show that the pathway is active here.

Genes
- tolC (CEDIAZO_03072): Outer membrane protein TolC [K12340]
- epsD (CEDIAZO_03584): Secretin GspD [K02453]
- CEDIAZO_03585: hypothetical protein [K02452]
- epsF_2 (CEDIAZO_03582): Type II secretion system protein F [K02455]
- epsG (CEDIAZO_03581): Type II secretion system protein G [K02456]
- CEDIAZO_03580: hypothetical protein [K02457]
- CEDIAZO_03579: hypothetical protein [K02458]
- xcpW (CEDIAZO_03578): Type II secretion system protein J [K02459]
- CEDIAZO_03577: hypothetical protein [K02460]
- epsL (CEDIAZO_03576): Type II secretion system protein L [K02461]
- epsM (CEDIAZO_03575): Type II secretion system protein M [K02462]
- epsE (CEDIAZO_03583): Type II secretion system protein E [K02454; EC 7.4.2.8]
- secD (CEDIAZO_01531): Protein translocase subunit SecD [K03072]
- secF (CEDIAZO_01532): Protein translocase subunit SecF [K03074]
- secE (CEDIAZO_03473): Protein translocase subunit SecE [K03073]
- secG (CEDIAZO_02684): Protein-export membrane protein SecG [K03075]
- secY (CEDIAZO_00667): Protein translocase subunit SecY [K03076]
- yajC (CEDIAZO_01530): Sec translocon accessory complex subunit YajC [K03210]
- yidC (CEDIAZO_00079): Membrane protein insertase YidC [K03217]
- secA (CEDIAZO_03151): Protein translocase subunit SecA [K03070; EC 7.4.2.8]
- ftsY_2 (CEDIAZO_03510): Signal recognition particle receptor FtsY [K03110]
- secB (CEDIAZO_00632): Protein-export protein SecB [K03071]
- ffh (CEDIAZO_01139): Signal recognition particle protein [K03106; EC 3.6.5.4]
- tatA (CEDIAZO_00011): Sec-independent protein translocase protein TatA [K03116]
- tatB (CEDIAZO_00010): Sec-independent protein translocase protein TatB [K03117]
- tatC (CEDIAZO_00009): Sec-independent protein translocase protein TatC [K03118]
- vgrG1_2 (CEDIAZO_00216): Actin cross-linking toxin VgrG1 [K11904]
- vgrG1_3 (CEDIAZO_00230): Actin cross-linking toxin VgrG1 [K11904]
- vgrG1_4 (CEDIAZO_02964): Actin cross-linking toxin VgrG1 [K11904]
- vgrG1_5 (CEDIAZO_03530): Actin cross-linking toxin VgrG1 [K11904]
- hcpA_1 (CEDIAZO_00214): Major exported protein [K11903]
- hcpA_2 (CEDIAZO_00231): Major exported protein [K11903]
- hcpA_4 (CEDIAZO_02965): Major exported protein [K11903]
- hcpA_5 (CEDIAZO_03529): Major exported protein [K11903]
- CEDIAZO_02833: hypothetical protein [K11906]
- CEDIAZO_02826: hypothetical protein [K11891]
- CEDIAZO_02831: hypothetical protein [K11892]
- clpV1 (CEDIAZO_02830): Protein ClpV1 [K11907]

Name of this pathway: Bacterial secretion system - Celerinatantimonas diazotrophica
KEGG pathway cdiz03070
Class: Environmental Information Processing > Membrane transport
